Carbohydrate-active enzymes of one genome, by CAZy family (locus or protein name [GenBank protein]).
Glycoside Hydrolases (GH) in 49 proteins; GlycosylTransferases (GT) in 34 proteins; Carbohydrate Esterases (CE) in 4 proteins; Auxiliary Activitys (AA) in 1 proteins; Carbohydrate-Binding Modules (CBM) in 19 proteins

GH1
  M2I79_12945 [WEF00112.1]
GH2
  M2I79_01305 (EbgA) [WEF02146.1]
  M2I79_22225 [WEF01803.1]
GH3
  M2I79_14745 [WEF00447.1]
GH4
  M2I79_00885 [WEF02066.1]
GH9
  M2I79_17155 [WEF00885.1]
GH13
  M2I79_04535 [WEF02759.1]
  M2I79_07155 [WEF03255.1]
  M2I79_06750 [WEF03175.1]
  M2I79_17565 [WEF00957.1]
  M2I79_02820 [WEF02431.1]
  M2I79_20855 (TreC) [WEF01545.1]
GH18+CBM5+CBM5
  M2I79_05490 [WEF02942.1]
GH19
  M2I79_10315 [WEF03858.1]
GH19+CBM5
  M2I79_11455 [WEE99831.1]
GH20
  M2I79_17165 [WEF00887.1]
  M2I79_08650 [WEF03543.1]
GH23
  M2I79_07150 [WEF04100.1]
  M2I79_08800 [WEF03569.1]
  M2I79_11030 [WEF03989.1]
  M2I79_02060 [WEF04066.1]
  M2I79_05375 [WEF02919.1]
  M2I79_20685 (MltC) [WEF01518.1]
  M2I79_09905 (MltF) [WEF03782.1]
GH23+CBM50+CBM50+CBM50
  M2I79_08830 [WEF04108.1]
GH24
  M2I79_05250 [WEF02894.1]
GH32
  M2I79_16525 [WEF00765.1]
GH33
  M2I79_07335 (fragment) [WEF03288.1]
GH36
  M2I79_04370 (AsT) [WEF02727.1]
  M2I79_10575 [WEF03900.1]
GH63
  M2I79_17245 (YgjK) [WEF00903.1]
GH73
  M2I79_15810 (FlgJ) [WEF00630.1]
GH77
  M2I79_19770 (MalQ) [WEF01360.1]
GH84
  M2I79_08365 [WEF03487.1]
GH102
  M2I79_11595 (MltA) [WEE99859.1]
GH103
  M2I79_17980 (MltB) [WEF01037.1]
  M2I79_12730 [WEF00076.1]
  M2I79_08710 (MltB) [WEF03554.1]
GH108
  M2I79_08075 [WEF03431.1]
GHnc
  M2I79_03860 [WEF02632.1]
  M2I79_03415 [WEF02547.1]
  M2I79_12010 (MltG) [WEE99936.1]
GT1
  M2I79_18090 [WEF01059.1]
  M2I79_04765 [WEF04089.1]
GT2
  M2I79_16140 (fragment) [WEF00690.1]
  M2I79_01150 [WEF02118.1]
  M2I79_16125 [WEF00687.1]
  M2I79_18655 [WEF01159.1]
  M2I79_16120 [WEF00686.1]
  M2I79_06765 [WEF03178.1]
  M2I79_05560 (ArnC) [WEF02955.1]
GT4
  M2I79_16045 [WEF00674.1]
  M2I79_16135 [WEF00689.1]
  M2I79_16065 [WEF00678.1]
GT4+CE4
  M2I79_22680 [WEF01890.1]
GT5
  M2I79_20760 (GlgA) [WEF01532.1]
GT9
  M2I79_01145 [WEF02117.1]
  M2I79_22660 [WEF01887.1]
  M2I79_00470 [WEF01988.1]
  M2I79_01155 (WaaF) [WEF02119.1]
GT19
  M2I79_06620 (LpxB) [WEF03150.1]
GT25
  M2I79_22670 [WEF01889.1]
GT28
  M2I79_21170 (MurG) [WEF01602.1]
GT30
  M2I79_01160 (WaaA) [WEF02120.1]
GT35
  M2I79_11130 [WEF04007.1]
GT51
  M2I79_17680 [WEF00980.1]
  M2I79_09500 (PbpC) [WEF03706.1]
  M2I79_12760 (MtgA) [WEF04133.1]
  M2I79_19310 (MrcB) [WEF01271.1]
GT83
  M2I79_05545 (ArnT) [WEF02952.1]
GT104
  M2I79_17835 (EarP) [WEF01010.1]
GT119
  M2I79_21175 (FtsW) [WEF01603.1]
GT121
  M2I79_22675 [WEF04193.1]
GTnc
  M2I79_09585 (PseG) [WEF03722.1]
  M2I79_06755 [WEF03176.1]
  M2I79_16070 [WEF00679.1]
CE9
  M2I79_04380 (NagA) [WEF02729.1]
  M2I79_08635 (NagA) [WEF03540.1]
CE11
  M2I79_21145 (LpxC) [WEF01597.1]
AA10+CBM73
  M2I79_03395 (GbpA) [WEF02543.1]
CBM5+GH19+CBM73
  M2I79_05500 [WEF04093.1]
CBM34+GH13
  M2I79_22465 (MalZ) [WEF01849.1]
CBM41+CBM48+GH13
  M2I79_03490 (PulA) [WEF02561.1]
CBM48+GH13
  M2I79_19765 (GlgB) [WEF01359.1]
  M2I79_11310 (GlgX) [WEF04042.1]
  M2I79_19760 (GlgX) [WEF01358.1]
CBM50
  M2I79_04935 [WEF02836.1]
  M2I79_01560 [WEF02197.1]
CBM50+CBM50
  M2I79_04495 [WEF02752.1]
CBM73+GH18+CBM5
  M2I79_18885 [WEF04173.1]
CBMnc
  M2I79_03705 [WEF02602.1]
  M2I79_00400 [WEF01974.1]

Together, these records describe Aeromonas hydrophila AG-2013-AG1.